Serratia bockelmannii K-E0147
=============================

Carbohydrate-active enzymes of this genome, by CAZy family (locus or protein name [GenBank protein]).
Taxonomy ID: 2703793
Lineage: cellular organisms; Bacteria; Pseudomonadati; Pseudomonadota; Gammaproteobacteria; Enterobacterales; Yersiniaceae; Serratia
Glycoside Hydrolases (GH) in 46 proteins; GlycosylTransferases (GT) in 52 proteins; Polysaccharide Lyases (PL) in 1 proteins; Carbohydrate Esterases (CE) in 2 proteins; Auxiliary Activitys (AA) in 1 proteins; Carbohydrate-Binding Modules (CBM) in 11 proteins

GH1
  ACSJLY_002553 [XYK07457.1]
  ACSJLY_000512 [XYK10160.1]
  ACSJLY_000092 [XYK09785.1]
  ACSJLY_002378 [XYK11879.1]
  ACSJLY_000795 [XYK10426.1]
GH2
  ACSJLY_002011 (EbgA) [XYK11538.1]
  ACSJLY_003244 [XYK08101.1]
GH3
  ACSJLY_001895 (NagZ) [XYK11435.1]
  ACSJLY_002319 [XYK11829.1]
  ACSJLY_001320 (BglX) [XYK10903.1]
GH4
  ACSJLY_004647 [XYK09398.1]
  ACSJLY_002056 [XYK11582.1]
GH8
  ACSJLY_000116 (BcsZ) [XYK09806.1]
GH13
  ACSJLY_001345 (AmyA) [XYK10926.1]
  ACSJLY_000452 (TreC) [XYK10105.1]
  ACSJLY_000017 [XYK09718.1]
GH18
  ACSJLY_000103 [XYK09793.1]
  ACSJLY_002786 [XYK07675.1]
GH18+CBM12
  ACSJLY_001136 [XYK10737.1]
GH18+CBM5
  ACSJLY_003681 [XYK08497.1]
GH20
  ACSJLY_000456 [XYK10109.1]
  ACSJLY_001145 [XYK10746.1]
GH23
  ACSJLY_004274 (MltC) [XYK09051.1]
  ACSJLY_001972 [XYK11500.1]
  ACSJLY_000637 (SltY) [XYK10277.1]
  ACSJLY_005048 [XYK12261.1]
  ACSJLY_004310 [XYK09082.1]
  ACSJLY_002180 [XYK11700.1]
GH23+CBM50+CBM50
  ACSJLY_000842 (MltD) [XYK10461.1]
GH24
  ACSJLY_001952 [XYK11482.1]
  ACSJLY_000821 [XYK10446.1]
GH31
  ACSJLY_003810 [XYK08616.1]
GH32
  ACSJLY_004299 [XYK12201.1]
  ACSJLY_002131 [XYK11654.1]
GH39
  ACSJLY_001559 [XYK11123.1]
GH63
  ACSJLY_002008 (YgjK) [XYK11535.1]
GH77
  ACSJLY_004689 (MalQ) [XYK09439.1]
GH102
  ACSJLY_004014 (MltA) [XYK08808.1]
GH103
  ACSJLY_003596 (MltB) [XYK08426.1]
  ACSJLY_002813 [XYK12130.1]
GH123
  ACSJLY_002608 [XYK07511.1]
GH186
  ACSJLY_001837 (MdoG) [XYK11379.1]
GHnc
  ACSJLY_003311 [XYK08162.1]
GT1
  ACSJLY_000668 [XYK12030.1]
GT2
  ACSJLY_001558 [XYK11122.1]
  ACSJLY_002938 [XYK07820.1]
  ACSJLY_000114 (BcsA) [XYK09804.1]
  ACSJLY_003358 [XYK08203.1]
  ACSJLY_004870 [XYK09607.1]
  ACSJLY_001983 [XYK11510.1]
  ACSJLY_004878 [XYK09615.1]
  ACSJLY_001838 (MdoH) [XYK11380.1]
  ACSJLY_002203 (ArnC) [XYK11721.1]
  ACSJLY_002871 [XYK07754.1]
  ACSJLY_002936 [XYK07818.1]
  ACSJLY_001579 [XYK11141.1]
  ACSJLY_001580 (fragment) [XYK11142.1]
GT4
  ACSJLY_001578 [XYK11140.1]
  ACSJLY_004868 [XYK09605.1]
  ACSJLY_002937 [XYK07819.1]
  ACSJLY_001555 [XYK11120.1]
  ACSJLY_004874 [XYK09611.1]
  ACSJLY_004875 [XYK09612.1]
  ACSJLY_001562 [XYK11125.1]
  ACSJLY_001560 [XYK12070.1]
GT5
  ACSJLY_004697 (GlgA) [XYK09447.1]
GT9
  ACSJLY_003218 [XYK08080.1]
  ACSJLY_004866 (RfaF) [XYK09603.1]
  ACSJLY_004871 [XYK09608.1]
  ACSJLY_004873 (RfaQ) [XYK09610.1]
  ACSJLY_004876 [XYK09613.1]
  ACSJLY_004867 (RfaC) [XYK09604.1]
GT19
  ACSJLY_003979 (LpxB) [XYK08774.1]
GT20
  ACSJLY_000532 (fragment) [XYK10180.1]
GT26
  ACSJLY_000138 (WecG) [XYK09827.1]
GT28
  ACSJLY_000720 (MurG) [XYK10355.1]
GT30
  ACSJLY_004877 (WaaA) [XYK09614.1]
GT35
  ACSJLY_004696 (GlgP) [XYK09446.1]
  ACSJLY_004690 (MalP) [XYK09440.1]
GT51
  ACSJLY_003999 (PbpC) [XYK08793.1]
  ACSJLY_004217 (MrcB) [XYK08995.1]
  ACSJLY_004397 (MtgA) [XYK09163.1]
  ACSJLY_004667 (MrcA) [XYK09417.1]
GT56
  ACSJLY_000136 [XYK09825.1]
GT73
  ACSJLY_003220 [XYK08082.1]
GT83
  ACSJLY_002206 (ArnT) [XYK11723.1]
GT119
  ACSJLY_001107 (MrdB) [XYK10714.1]
  ACSJLY_000719 (FtsW) [XYK10354.1]
GT120
  ACSJLY_000137 (WzyE) [XYK09826.1]
GT121
  ACSJLY_003219 [XYK08081.1]
  ACSJLY_004869 [XYK09606.1]
  ACSJLY_004461 [XYK09224.1]
GT123
  ACSJLY_001554 (fragment) [XYK11119.1]
GT125
  ACSJLY_002939 [XYK07821.1]
GTnc
  ACSJLY_001553 [XYK11118.1]
PL1
  ACSJLY_005006 [XYK12303.1]
CE9
  ACSJLY_001139 (NagA) [XYK10740.1]
CE11
  ACSJLY_000726 (LpxC) [XYK10361.1]
AA10
  ACSJLY_003683 [XYK08499.1]
CBM34+GH13
  ACSJLY_000971 (MalZ) [XYK10582.1]
CBM48+GH13
  ACSJLY_004699 (GlgX) [XYK09449.1]
  ACSJLY_004700 (GlgB) [XYK09450.1]
CBM50
  ACSJLY_000784 (NlpD) [XYK10416.1]
  ACSJLY_002832 (MepM) [XYK07719.1]
  ACSJLY_004070 (ActS) [XYK08858.1]
  ACSJLY_002902 (LysM) [XYK07785.1]
CBM50+CBM50
  ACSJLY_000343 (AmiB) [XYK10002.1]